L-threonine biosynthesis in Rummeliibacillus stabekisii

Class: Amino-acid biosynthesis. Proteins placed by automatic annotation (unreviewed entries).

Sub-pathway: L-threonine from L-aspartate
Step 1 of 5: aspartate kinase (EC 2.7.2.4). Genes: ATY39_08075 (A0A143HCF3)
  L-aspartate + ATP = 4-phospho-L-aspartate + ADP [RHEA:23776]
Step 2 of 5: aspartate-semialdehyde dehydrogenase (EC 1.2.1.11). Genes: asd (ATY39_03245, A0A143HAV7)
  L-aspartate 4-semialdehyde + phosphate + NADP(+) = 4-phospho-L-aspartate + NADPH + H(+) [RHEA:24284]
Step 3 of 5: homoserine dehydrogenase (EC 1.1.1.3). Genes: ATY39_16095 (A0A143HGZ7)
  L-homoserine + NADP(+) = L-aspartate 4-semialdehyde + NADPH + H(+) [RHEA:15761]
Step 4 of 5: homoserine kinase (EC 2.7.1.39). Genes: thrB (ATY39_12810, A0A143HFD8)
  L-homoserine + ATP = O-phospho-L-homoserine + ADP + H(+) [RHEA:13985]
Step 5 of 5: threonine synthase (EC 4.2.3.1). Genes: ATY39_12805 (A0A143HFI6)
  O-phospho-L-homoserine + H2O = L-threonine + phosphate [RHEA:10840]
